Organism: Lactuca sativa
Source: MapMan bin assignment (PLAZA 5.0)

Subgroup 1 (2):
Lsat_1_v5_gn_8_106861 Lsat_1_v5_gn_8_106881

Subgroup 2 (2):
Lsat_1_v5_gn_9_4400, Lsat_1_v5_gn_4_170261

Subgroup 3 (95):
Lsat_1_v5_gn_5_165000, Lsat_1_v5_gn_6_57400, Lsat_1_v5_gn_2_32541, Lsat_1_v5_gn_4_176941, Lsat_1_v5_gn_3_113880, Lsat_1_v5_gn_1_100920, Lsat_1_v5_gn_8_77420, Lsat_1_v5_gn_5_63140, Lsat_1_v5_gn_6_112861, Lsat_1_v5_gn_7_19621, Lsat_1_v5_gn_6_61500, Lsat_1_v5_gn_3_112881, Lsat_1_v5_gn_6_17221, Lsat_1_v5_gn_6_72480, Lsat_1_v5_gn_3_24620, Lsat_1_v5_gn_8_37720, Lsat_1_v5_gn_8_76881, Lsat_1_v5_gn_1_3621, Lsat_1_v5_gn_5_15020, Lsat_1_v5_gn_2_118441, Lsat_1_v5_gn_1_22481, Lsat_1_v5_gn_3_47320, Lsat_1_v5_gn_6_61400, Lsat_1_v5_gn_2_25220, Lsat_1_v5_gn_1_114801,
Lsat_1_v5_gn_1_69840, Lsat_1_v5_gn_5_138480, Lsat_1_v5_gn_3_98261, Lsat_1_v5_gn_4_164980, Lsat_1_v5_gn_1_33020, Lsat_1_v5_gn_5_157480, Lsat_1_v5_gn_7_56141, Lsat_1_v5_gn_5_88001, Lsat_1_v5_gn_3_114020, Lsat_1_v5_gn_4_89221, Lsat_1_v5_gn_7_27760, Lsat_1_v5_gn_3_94961, Lsat_1_v5_gn_5_87981, Lsat_1_v5_gn_3_9721, Lsat_1_v5_gn_5_101640, Lsat_1_v5_gn_3_113520, Lsat_1_v5_gn_5_138680, Lsat_1_v5_gn_4_176960, Lsat_1_v5_gn_4_143700, Lsat_1_v5_gn_6_38721, Lsat_1_v5_gn_8_41020, Lsat_1_v5_gn_1_69801, Lsat_1_v5_gn_6_57501, Lsat_1_v5_gn_3_112541, Lsat_1_v5_gn_4_143560,
Lsat_1_v5_gn_3_90401, Lsat_1_v5_gn_7_2780, Lsat_1_v5_gn_8_21961, Lsat_1_v5_gn_7_50080, Lsat_1_v5_gn_8_6341, Lsat_1_v5_gn_7_116000, Lsat_1_v5_gn_4_34441, Lsat_1_v5_gn_9_9980, Lsat_1_v5_gn_2_75700, Lsat_1_v5_gn_4_48740, Lsat_1_v5_gn_8_10180, Lsat_1_v5_gn_4_30280, Lsat_1_v5_gn_8_22021, Lsat_1_v5_gn_2_113561, Lsat_1_v5_gn_5_56800, Lsat_1_v5_gn_8_10080, Lsat_1_v5_gn_3_125361, Lsat_1_v5_gn_4_29661, Lsat_1_v5_gn_4_127741, Lsat_1_v5_gn_3_111980, Lsat_1_v5_gn_4_36160, Lsat_1_v5_gn_5_117240, Lsat_1_v5_gn_4_57061, Lsat_1_v5_gn_0_29401, Lsat_1_v5_gn_5_117220,
Lsat_1_v5_gn_3_112381, Lsat_1_v5_gn_6_97240, Lsat_1_v5_gn_9_68740, Lsat_1_v5_gn_1_9360, Lsat_1_v5_gn_8_22181, Lsat_1_v5_gn_5_109981, Lsat_1_v5_gn_4_164300, Lsat_1_v5_gn_6_57601, Lsat_1_v5_gn_1_40801, Lsat_1_v5_gn_5_96520, Lsat_1_v5_gn_9_68660, Lsat_1_v5_gn_6_103700, Lsat_1_v5_gn_2_89480, Lsat_1_v5_gn_8_141900, Lsat_1_v5_gn_0_29421, Lsat_1_v5_gn_8_22121, Lsat_1_v5_gn_4_164280, Lsat_1_v5_gn_8_40740, Lsat_1_v5_gn_3_112301, Lsat_1_v5_gn_3_25721

Subgroup 4 (2):
Lsat_1_v5_gn_5_102060, Lsat_1_v5_gn_8_103981

MapMan bin: Protein homeostasis > ubiquitin-proteasome system > ubiquitin-fold protein conjugation > Cullin-based ubiquitylation complexes > SKP1-CUL1-FBX (SCF) E3 ubiquitin ligase complexes > F-BOX substrate adaptor activities
Identifier: 19.2.2.8.1.4
Parent bin: Protein homeostasis > ubiquitin-proteasome system > ubiquitin-fold protein conjugation > Cullin-based ubiquitylation complexes > SKP1-CUL1-FBX (SCF) E3 ubiquitin ligase complexes
Child terms with annotated genes: Protein homeostasis > ubiquitin-proteasome system > ubiquitin-fold protein conjugation > Cullin-based ubiquitylation complexes > SKP1-CUL1-FBX (SCF) E3 ubiquitin ligase complexes > F-BOX substrate adaptor activities > substrate adaptor (UFO) (2); Protein homeostasis > ubiquitin-proteasome system > ubiquitin-fold protein conjugation > Cullin-based ubiquitylation complexes > SKP1-CUL1-FBX (SCF) E3 ubiquitin ligase complexes > F-BOX substrate adaptor activities > substrate adaptor (EDL) (2); Protein homeostasis > ubiquitin-proteasome system > ubiquitin-fold protein conjugation > Cullin-based ubiquitylation complexes > SKP1-CUL1-FBX (SCF) E3 ubiquitin ligase complexes > F-BOX substrate adaptor activities > substrate adaptor (FBX) (95); Protein homeostasis > ubiquitin-proteasome system > ubiquitin-fold protein conjugation > Cullin-based ubiquitylation complexes > SKP1-CUL1-FBX (SCF) E3 ubiquitin ligase complexes > F-BOX substrate adaptor activities > substrate adaptor (RAE-like) (2)
